Prostaglandin biosynthesis in Physeter macrocephalus

Class: Lipid metabolism. Proteins placed by automatic annotation (unreviewed entries).

Member: prostaglandin-E synthase (EC 5.3.99.3). Genes: PTGES3 (A0A2Y9FTT7)
  prostaglandin H2 = prostaglandin E2 [RHEA:12893]
Member: prostaglandin-E synthase (EC 5.3.99.3). Genes: PTGES2 (A0A2Y9EGU1)
  prostaglandin H2 = prostaglandin E2 [RHEA:12893]
  prostaglandin H2 = (12S)-hydroxy-(5Z,8E,10E)-heptadecatrienoate + malonaldehyde [RHEA:48644]
Member: prostaglandin-endoperoxide synthase (EC 1.14.99.1). Genes: PTGS1 (A0A2Y9T2F1)
  (9Z,12Z)-octadecadienoate + AH2 + O2 = (9R)-hydroxy-(10E,12Z)-octadecadienoate + A + H2O [RHEA:75447]
  (5Z,8Z,11Z,14Z)-eicosatetraenoate + AH2 + 2 O2 = prostaglandin H2 + A + H2O [RHEA:23728]
  (9Z,12Z)-octadecadienoate + AH2 + O2 = (9S)-hydroxy-(10E,12Z)-octadecadienoate + A + H2O [RHEA:75459]
  (9Z,12Z)-octadecadienoate + AH2 + O2 = (13S)-hydroxy-(9Z,11E)-octadecadienoate + A + H2O [RHEA:75451]
  (9Z,12Z)-octadecadienoate + AH2 + O2 = (13R)-hydroxy-(9Z,11E)-octadecadienoate + A + H2O [RHEA:75455]
  (5Z,8Z,11Z,14Z)-eicosatetraenoate + 2 O2 = prostaglandin G2 [RHEA:42596]
  prostaglandin G2 + AH2 = prostaglandin H2 + A + H2O [RHEA:42600]
Member: prostaglandin-endoperoxide synthase (EC 1.14.99.1). Genes: PTGS2 (A0A2Y9F533)
  (9Z,12Z)-octadecadienoate + AH2 + O2 = (13S)-hydroxy-(9Z,11E)-octadecadienoate + A + H2O [RHEA:75451]
  (9Z,12Z)-octadecadienoate + AH2 + O2 = (13R)-hydroxy-(9Z,11E)-octadecadienoate + A + H2O [RHEA:75455]
  (5Z,8Z,11Z,14Z)-eicosatetraenoate + AH2 + 2 O2 = prostaglandin H2 + A + H2O [RHEA:23728]
  (9Z,12Z)-octadecadienoate + AH2 + O2 = (9R)-hydroxy-(10E,12Z)-octadecadienoate + A + H2O [RHEA:75447]
  (9Z,12Z)-octadecadienoate + AH2 + O2 = (9S)-hydroxy-(10E,12Z)-octadecadienoate + A + H2O [RHEA:75459]
  prostaglandin G2 + AH2 = prostaglandin H2 + A + H2O [RHEA:42600]
  (5Z,8Z,11Z,14Z)-eicosatetraenoate + 2 O2 = prostaglandin G2 [RHEA:42596]
  (5Z,8Z,11Z,14Z,17Z)-eicosapentaenoate + AH2 + O2 = (18S)-hydroxy-(5Z,8Z,11Z,14Z,16E)-eicosapentaenoate + A + H2O [RHEA:50200]
  2-(5Z,8Z,11Z,14Z)-eicosatetraenoyl-sn-glycero-3-phosphocholine + AH2 + O2 = 2-[(15R)-hydroxy-(5Z,8Z,11Z,13E)-eicosatetraenoyl]-sn-glycero-3-phosphocholine + A + H2O [RHEA:53680]
  (15S)-hydroperoxy-(5Z,8Z,11Z,13E)-eicosatetraenoate + AH2 = (15S)-hydroxy-(5Z,8Z,11Z,13E)-eicosatetraenoate + A + H2O [RHEA:48856]
  2-(5Z,8Z,11Z,14Z-eicosatetraenoyl)-glycerol + 2 O2 = 2-glyceryl-prostaglandin G2 [RHEA:45288]
  2-(5Z,8Z,11Z,14Z)-eicosatetraenoyl-sn-glycero-3-phosphocholine + 2 O2 = 2-(prostaglandin G2)-sn-glycero-3-phosphocholine [RHEA:54212]
  (5S)-hydroxy-(6E,8Z,11Z,14Z)-eicosatetraenoate + AH2 + O2 = (5S,11R)-dihydroxy-(6E,8Z,12E,14Z)-eicosatetraenoate + A + H2O [RHEA:48804]
  (5Z,8Z,11Z,14Z,17Z)-eicosapentaenoate + AH2 + O2 = (15S)-hydroxy-(5Z,8Z,11Z,13E,17Z)-eicosapentaenoate + A + H2O [RHEA:50196]
  2-(5Z,8Z,11Z,14Z)-eicosatetraenoyl-sn-glycero-3-phosphocholine + AH2 + O2 = 2-[(11R)-hydroxy-(5Z,8Z,12E,14Z)-eicosatetraenoyl]-sn-glycero-3-phosphocholine + A + H2O [RHEA:53676]
  (4Z,7Z,10Z,13Z,16Z,19Z)-docosahexaenoate + AH2 + O2 = 13-hydroxy-(4Z,7Z,10Z,14E,16Z,19Z)-docosahexaenoate + A + H2O [RHEA:48820]
  (9Z,12Z)-octadecadienoate + AH2 + O2 = 13-hydroxy-(9Z,11E)-octadecadienoate + A + H2O [RHEA:50860]
  prostaglandin G3 + AH2 = prostaglandin H3 + A + H2O [RHEA:50448]
  2-(5Z,8Z,11Z,14Z)-eicosatetraenoyl-sn-glycero-3-phosphocholine + AH2 + O2 = 2-[(15S)-hydroxy-(5Z,8Z,11Z,13E)-eicosatetraenoyl]-sn-glycero-3-phosphocholine + A + H2O [RHEA:53684]
  (5Z,8Z,11Z,14Z,17Z)-eicosapentaenoate + AH2 + O2 = (18R)-hydroxy-(5Z,8Z,11Z,14Z,16E)-eicosapentaenoate + A + H2O [RHEA:48836]
  (7Z,10Z,13Z,16Z,19Z)-docosapentaenoate + AH2 + O2 = 13R-hydroxy-(7Z,10Z,14E,16Z,19Z)-docosapentaenoate + A + H2O [RHEA:48852]
  (5Z,8Z,11Z,14Z,17Z)-eicosapentaenoate + AH2 + O2 = (15R)-hydroxy-(5Z,8Z,11Z,13E,17Z)-eicosapentaenoate + A + H2O [RHEA:48840]
  prostaglandin G1 + AH2 = prostaglandin H1 + A + H2O [RHEA:50432]
  (4Z,7Z,10Z,13Z,16Z,19Z)-docosahexaenoate + AH2 + O2 = 17R-hydroxy-(4Z,7Z,10Z,13Z,15E,19Z)-docosahexaenoate + A + H2O [RHEA:48816]
  (8Z,11Z,14Z)-eicosatrienoate + 2 O2 = prostaglandin G1 [RHEA:50424]
  (5Z,8Z,11Z,14Z)-eicosatetraenoate + AH2 + O2 = (15R)-hydroxy-(5Z,8Z,11Z,13E)-eicosatetraenoate + A + H2O [RHEA:50856]
  (9Z,12Z)-octadecadienoate + AH2 + O2 = 9-hydroxy-(10E,12Z)-octadecadienoate + A + H2O [RHEA:50864]
  (5Z,8Z,11Z,14Z)-eicosatetraenoate + O2 = (15R)-hydroperoxy-(5Z,8Z,11Z,13E)-eicosatetraenoate [RHEA:42284]
  (5Z,8Z,11Z,14Z,17Z)-eicosapentaenoate + 2 O2 = prostaglandin G3 [RHEA:50444]
  (5S)-hydroxy-(6E,8Z,11Z,14Z)-eicosatetraenoate + AH2 + O2 = (5S,15R)-dihydroxy-(6E,8Z,11Z,13E)-eicosatetraenoate + A + H2O [RHEA:48812]
  (5Z,8Z,11Z,14Z)-eicosatetraenoate + AH2 + O2 = (11R)-hydroxy-(5Z,8Z,12E,14Z)-eicosatetraenoate + A + H2O [RHEA:50852]
  (5Z,8Z,11Z,14Z)-eicosatetraenoate + O2 = 11R-hydroperoxy-(5Z,8Z,12E,14Z)-eicosatetraenoate [RHEA:42280]
  2-(prostaglandin G2)-sn-glycero-3-phosphoethanolamine + AH2 = 2-(prostaglandin H2)-sn-glycero-3-phosphoethanolamine + A + H2O [RHEA:54208]
  2-(prostaglandin G2)-sn-glycero-3-phosphocholine + AH2 = 2-(prostaglandin H2)-sn-glycero-3-phosphocholine + A + H2O [RHEA:54216]
  2-glyceryl-prostaglandin G2 + AH2 = 2-glyceryl-prostaglandin H2 + A + H2O [RHEA:45292]
  (5Z,8Z,11Z,14Z,17Z)-eicosapentaenoate + AH2 + O2 = (11R)-hydroxy-(5Z,8Z,12E,14Z,17Z)-eicosapentaenoate + A + H2O [RHEA:50848]
  2-(5Z,8Z,11Z,14Z)-eicosatetraenoyl-sn-glycero-3-phosphoethanolamine + 2 O2 = 2-(prostaglandin G2)-sn-glycero-3-phosphoethanolamine [RHEA:54204]
  (5S)-hydroxy-(6E,8Z,11Z,14Z)-eicosatetraenoate + AH2 + O2 = (5S,15S)-dihydroxy-(6E,8Z,11Z,13E)-eicosatetraenoate + A + H2O [RHEA:48808]
Member: prostaglandin-endoperoxide synthase (EC 1.14.99.1). Genes: PTGS1 (A0A455BKG0)
  (9Z,12Z)-octadecadienoate + AH2 + O2 = (9S)-hydroxy-(10E,12Z)-octadecadienoate + A + H2O [RHEA:75459]
  (9Z,12Z)-octadecadienoate + AH2 + O2 = (13S)-hydroxy-(9Z,11E)-octadecadienoate + A + H2O [RHEA:75451]
  (9Z,12Z)-octadecadienoate + AH2 + O2 = (13R)-hydroxy-(9Z,11E)-octadecadienoate + A + H2O [RHEA:75455]
  (5Z,8Z,11Z,14Z)-eicosatetraenoate + AH2 + 2 O2 = prostaglandin H2 + A + H2O [RHEA:23728]
  (9Z,12Z)-octadecadienoate + AH2 + O2 = (9R)-hydroxy-(10E,12Z)-octadecadienoate + A + H2O [RHEA:75447]
  (5Z,8Z,11Z,14Z)-eicosatetraenoate + 2 O2 = prostaglandin G2 [RHEA:42596]
  prostaglandin G2 + AH2 = prostaglandin H2 + A + H2O [RHEA:42600]
